Organism: Parvicella tangerina AS29M-1, genome GCF_907165195.1 (Bacteroidota); 16 of 20 orthologous groups of one pathway present.

- PurF, Glutamine phosphoribosylpyrophosphate amidotransferase (COG0034; EC 2.4.2.14): NYQ84_RS16465 (WP_258543514.1, 633 aa)
  5-phospho-beta-D-ribosylamine + L-glutamate + diphosphate = 5-phospho-alpha-D-ribose 1-diphosphate + L-glutamine + H2O
- PurD, Phosphoribosylamine-glycine ligase (COG0151; EC 6.3.4.13): NYQ84_RS05365 (WP_258541294.1, 424 aa)
  5-phospho-beta-D-ribosylamine + glycine + ATP = N(1)-(5-phospho-beta-D-ribosyl)glycinamide + ADP + phosphate + H(+)
- PurN, Folate-dependent phosphoribosylglycinamide formyltransferase (COG0299; EC 2.1.2.2): NYQ84_RS02215 (WP_258540681.1, 188 aa)
  N(1)-(5-phospho-beta-D-ribosyl)glycinamide + (6R)-10-formyltetrahydrofolate = N(2)-formyl-N(1)-(5-phospho-beta-D-ribosyl)glycinamide + (6S)-5,6,7,8-tetrahydrofolate + H(+)
- PurL1, Phosphoribosylformylglycinamidine (FGAM) synthase, synthetase domain (COG0046; EC 6.3.5.3): NYQ84_RS15705 (WP_258543365.1, 745 aa)
  N(2)-formyl-N(1)-(5-phospho-beta-D-ribosyl)glycinamide + L-glutamine + ATP + H2O = 2-formamido-N(1)-(5-O-phospho-beta-D-ribosyl)acetamidine + L-glutamate + ADP + phosphate + H(+)
- PurL2, Phosphoribosylformylglycinamidine (FGAM) synthase, glutamine amidotransferase domain (COG0047; EC 6.3.5.3): NYQ84_RS03515 (WP_258540935.1, 228 aa)
  N(2)-formyl-N(1)-(5-phospho-beta-D-ribosyl)glycinamide + L-glutamine + ATP + H2O = 2-formamido-N(1)-(5-O-phospho-beta-D-ribosyl)acetamidine + L-glutamate + ADP + phosphate + H(+)
- PurS, Phosphoribosylformylglycinamidine (FGAM) synthase, PurS subunit (COG1828; EC 6.3.5.3): NYQ84_RS05430 (WP_258541306.1, 83 aa)
  N(2)-formyl-N(1)-(5-phospho-beta-D-ribosyl)glycinamide + L-glutamine + ATP + H2O = 2-formamido-N(1)-(5-O-phospho-beta-D-ribosyl)acetamidine + L-glutamate + ADP + phosphate + H(+)
- PurM, Phosphoribosylaminoimidazole (AIR) synthetase (COG0150; EC 6.3.3.1): NYQ84_RS02875 (WP_258540810.1, 392 aa)
  2-formamido-N(1)-(5-O-phospho-beta-D-ribosyl)acetamidine + ATP = 5-amino-1-(5-phospho-beta-D-ribosyl)imidazole + ADP + phosphate + H(+)
- PurK, Phosphoribosylaminoimidazole carboxylase (NCAIR synthetase) (COG0026; EC 6.3.4.18): NYQ84_RS06115 (WP_258541440.1, 385 aa)
  5-amino-1-(5-phospho-beta-D-ribosyl)imidazole + hydrogencarbonate + ATP = 5-carboxyamino-1-(5-phospho-D-ribosyl)imidazole + ADP + phosphate + 2 H(+)
- PurE, Phosphoribosylcarboxyaminoimidazole (NCAIR) mutase (COG0041; EC 5.4.99.18): NYQ84_RS06120 (WP_258541441.1, 165 aa)
  5-carboxyamino-1-(5-phospho-D-ribosyl)imidazole + H(+) = 5-amino-1-(5-phospho-D-ribosyl)imidazole-4-carboxylate
- PurC, Phosphoribosylaminoimidazole-succinocarboxamide (SAICAR) synthase (COG0152; EC 6.3.2.6): NYQ84_RS05715 (WP_258541363.1, 316 aa)
  5-amino-1-(5-phospho-D-ribosyl)imidazole-4-carboxylate + L-aspartate + ATP = (2S)-2-[5-amino-1-(5-phospho-beta-D-ribosyl)imidazole-4-carboxamido]succinate + ADP + phosphate + 2 H(+)
- PurB, Adenylosuccinate lyase (COG0015; EC 4.3.2.2): NYQ84_RS13450 (WP_258542927.1, 453 aa)
  (1) N(6)-(1,2-dicarboxyethyl)-AMP = fumarate + AMP. (2) (2S)-2-[5-amino-1-(5-phospho-beta-D-ribosyl)imidazole-4-carboxamido]succinate = 5-amino-1-(5-phospho-beta-D-ribosyl)imidazole-4-carboxamide + fumarate
- PurH, Phosphoribosylaminoimidazolecarboxamide formyltransferase (AICAR transformylase) (COG0138; EC 2.1.2.3): NYQ84_RS11945 (WP_258542647.1, 505 aa)
  (6R)-10-formyltetrahydrofolate + 5-amino-1-(5-phospho-beta-D-ribosyl)imidazole-4-carboxamide = 5-formamido-1-(5-phospho-D-ribosyl)imidazole-4-carboxamide + (6S)-5,6,7,8-tetrahydrofolate
- PurA, Adenylosuccinate synthase (COG0104; EC 6.3.4.4): NYQ84_RS05030 (WP_258541228.1, 426 aa)
  IMP + L-aspartate + GTP = N(6)-(1,2-dicarboxyethyl)-AMP + GDP + phosphate + 2 H(+)
- GuaB, IMP dehydrogenase/GMP reductase (COG0516; EC 1.1.1.205): NYQ84_RS05890 (WP_258541397.1, 491 aa)
  IMP + NAD(+) + H2O = XMP + NADH + H(+)
- GuaA1, GMP synthase, glutamine amidotransferase domain (COG0518; EC 6.3.5.2): NYQ84_RS01245 (WP_258540494.1, 187 aa), NYQ84_RS06895 (WP_258541589.1, 510 aa)
  XMP + L-glutamine + ATP + H2O = GMP + L-glutamate + AMP + diphosphate + 2 H(+)
- GuaA2, GMP synthase, PP-ATPase domain/subunit (COG0519; EC 6.3.5.2): NYQ84_RS06895 (WP_258541589.1, 510 aa)
  XMP + L-glutamine + ATP + H2O = GMP + L-glutamate + AMP + diphosphate + 2 H(+)
Not found in this genome: PurT (COG0027), PurU (COG0788), PurP (COG1759), PurO (COG3363)

Pathway or system: Purine biosynthesis.
